Organism: Hordeum vulgare
Source: MapMan bin assignment (PLAZA 5.0)

Genes assigned to this bin (1):
- Horvu_MOREX_2H01G748800

MapMan bin: External stimuli response > symbiont > lipid biosynthesis > palmitoyl-ACP thioesterase (FatM)
Identifier: 26.10.3.1
Parent bin: External stimuli response > symbiont > lipid biosynthesis
